Oxidative Phosphorylation in Methylomarinum vadi IT 4
Subsystem of EMBL GEMs Methylomarinum vadi IT 4, a genome-scale metabolic model of Methylomarinum vadi IT 4. It holds 19 reactions and 36 genes.
The model file names no subsystems; reactions are grouped by the subsystem or pathway that their identifiers have in BiGG, VMH, KEGG or MetaCyc, so a group may be only a fragment of its pathway.

- ADP [cytosol] + Phosphate [cytosol] + 4 H+ [periplasm] → ATP [cytosol] + 3 H+ [cytosol] + H2O [cytosol]. ATP synthase (four protons for one ATP) (periplasm) (EC 3.6.3.14), encoded by WP_031434237.1 and WP_031434238.1 and WP_031434239.1 and WP_031434240.1 and WP_031434241.1 and WP_031434242.1 and WP_031434243.1 and WP_031434244.1.
- ATP [cytosol] + H2O [cytosol] + Calcium [extracellular space] → ADP [cytosol] + Calcium [cytosol] + H+ [cytosol] + Phosphate [cytosol]. Calcium transport via ABC system (EC 3.6.3.8), encoded by WP_051906336.1.
- 2 H+ [cytosol] + 0.5 O2 [cytosol] + Ubiquinol-8 [cytosol] → H2O [cytosol] + Ubiquinone-8 [cytosol] + 2 H+ [extracellular space]. Cytochrome oxidase bd (ubiquinol-8: 2 protons), encoded by WP_031434028.1 and WP_031434029.1.
- 2 H+ [cytosol] + 0.5 O2 [cytosol] + Ubiquinol-8 [cytosol] → H2O [cytosol] + Ubiquinone-8 [cytosol] + 2 H+ [periplasm]. Cytochrome oxidase bd (ubiquinol-8: 2 protons) (periplasm), encoded by WP_031434028.1 and WP_031434029.1.
- 2.5 H+ [cytosol] + 0.5 O2 [cytosol] + Ubiquinol-8 [cytosol] → H2O [cytosol] + Ubiquinone-8 [cytosol] + 2.5 H+ [extracellular space]. Cytochrome oxidase bo3 (ubiquinol-8: 2.5 protons), encoded by WP_036300674.1 and WP_051906751.1 and WP_084191159.1 and WP_084191169.1.
- 4 H+ [cytosol] + 0.5 O2 [cytosol] + Ubiquinol-8 [cytosol] → H2O [cytosol] + Ubiquinone-8 [cytosol] + 4 H+ [periplasm]. Cytochrome oxidase bo3 (ubiquinol-8: 4 protons) (periplasm), encoded by (WP_031433978.1 and WP_031434655.1 and WP_051906751.1 and WP_084191169.1) or (WP_031433978.1 and WP_051906751.1 and WP_084191159.1 and WP_084191169.1) or (WP_036300674.1 and WP_051906751.1 and WP_084191159.1 and WP_084191169.1).
- H+ + Nicotinamide adenine dinucleotide - reduced + Ubiquinone-8 → Nicotinamide adenine dinucleotide + Ubiquinol-8 in the cytosol. NADH dehydrogenase (ubiquinone-8 ), encoded by WP_031433910.1 or WP_036300076.1.
- H+ + Nicotinamide adenine dinucleotide phosphate - reduced + Ubiquinone-8 → Nicotinamide adenine dinucleotide phosphate + Ubiquinol-8 in the cytosol. NADPH Quinone Reductase (Ubiquinone-8), encoded by WP_031432680.1.
- Nicotinamide adenine dinucleotide + Nicotinamide adenine dinucleotide phosphate - reduced → Nicotinamide adenine dinucleotide - reduced + Nicotinamide adenine dinucleotide phosphate in the cytosol. NAD transhydrogenase (EC 1.6.1.3), encoded by WP_031435634.1 and WP_031435635.1.
- 5 H+ + 3 Nicotinamide adenine dinucleotide - reduced + Nitrite → 2 H2O + 3 Nicotinamide adenine dinucleotide + Ammonium in the cytosol. Nitrite Reductase (NADH) (EC 1.7.1.4), encoded by WP_031435301.1 and WP_031435302.1.
- H+ + Nicotinamide adenine dinucleotide phosphate - reduced + Ubiquinone → Nicotinamide adenine dinucleotide phosphate + Ubiquinol in the cytosol. QRr, encoded by WP_031433570.1.
- Nicotinamide adenine dinucleotide - reduced [cytosol] + Nicotinamide adenine dinucleotide phosphate [cytosol] + 2 H+ [extracellular space] → 2 H+ [cytosol] + Nicotinamide adenine dinucleotide [cytosol] + Nicotinamide adenine dinucleotide phosphate - reduced [cytosol]. NAD(P) transhydrogenase (EC 1.6.1.1), encoded by WP_031435634.1 and WP_031435635.1.
- Nicotinamide adenine dinucleotide - reduced [cytosol] + Nicotinamide adenine dinucleotide phosphate [cytosol] + 2 H+ [periplasm] → 2 H+ [cytosol] + Nicotinamide adenine dinucleotide [cytosol] + Nicotinamide adenine dinucleotide phosphate - reduced [cytosol]. NAD(P) transhydrogenase (periplasm) (EC 1.6.1.1), encoded by WP_031435634.1 and WP_031435635.1.
- H+ + Nicotinamide adenine dinucleotide phosphate - reduced + Oxidized thioredoxin → Nicotinamide adenine dinucleotide phosphate + Reduced thioredoxin in the cytosol. Thioredoxin reductase (NADPH) (EC 1.8.1.9), encoded by WP_031432571.1 or WP_031433407.1 or (WP_031432571.1 and WP_031433407.1) or (WP_031433407.1 and WP_031434299.1).
- 0.5 O2 + 2 Ferrocytochrome c C42H53FeN8O6S2 → H2O + 2 Ferricytochrome c in the cytosol. CYO1b, encoded by WP_031433070.1 and WP_031433071.1 and WP_031433072.1 and WP_031433073.1.
- 2 H+ [cytosol] + Ubiquinol-8 [cytosol] + 2 Ferricytochrome c [cytosol] → Ubiquinone-8 [cytosol] + 2 H+ [periplasm] + 2 Ferrocytochrome c C42H53FeN8O6S2 [cytosol]. CYO1 KT, encoded by WP_031433956.1 and WP_031433957.1 and WP_031433958.1.
- 2 H+ [cytosol] + Menaquinol 8 [cytosol] + 0.5 O2 [cytosol] → H2O [cytosol] + Menaquinone 8 [cytosol] + 2 H+ [periplasm]. Cytochrome oxidase bd (menaquinol-8: 2 protons) (periplasm), encoded by WP_031434028.1 and WP_031434029.1.
- H+ + Menaquinone 8 + Nicotinamide adenine dinucleotide - reduced → Menaquinol 8 + Nicotinamide adenine dinucleotide in the cytosol. NADH dehydrogenase (menaquinone-8 & 0 protons), encoded by WP_031434863.1.
- H+ + Menaquinone 8 + Nicotinamide adenine dinucleotide phosphate - reduced → Menaquinol 8 + Nicotinamide adenine dinucleotide phosphate in the cytosol. NADPH Quinone Reductase (Menaquinone-8), encoded by WP_031434863.1.